Organism: Fervidicella metallireducens AeB. Proteins placed by automatic annotation (unreviewed entries).

Member: acyl phosphate:glycerol-3-phosphate acyltransferase (EC 2.3.1.275). Genes: plsY (Q428_09300, A0A017RU00)
  an acyl phosphate + sn-glycerol 3-phosphate = a 1-acyl-sn-glycero-3-phosphate + phosphate [RHEA:34075]
Member: phosphate acyltransferase (EC 2.3.1.274). Genes: plsX (Q428_03235, A0A017RWZ3)
  a fatty acyl-[ACP] + phosphate = an acyl phosphate + holo-[ACP] [RHEA:42292]

Pathway: phospholipid metabolism (lipid metabolism) in Fervidicella metallireducens AeB.
